Oxidative phosphorylation in Gammarus fossarum

Class: Energy metabolism. Proteins placed by automatic annotation (unreviewed entries).

Member: cytochrome-c oxidase (EC 7.1.1.9). Genes: COI (H9AWX8), O21770, O21778
  4 Fe(II)-[cytochrome c] + O2 + 8 H(+)(in) = 4 Fe(III)-[cytochrome c] + 2 H2O + 4 H(+)(out) [RHEA:11436]
